Heme O biosynthesis in Altericroceibacterium endophyticum

Class: Porphyrin-containing compound metabolism. Proteins placed by automatic annotation (unreviewed entries).

Sub-pathway: heme O from protoheme
Step 1 of 1: heme o synthase (EC 2.5.1.141). Genes: ctaB (GRI91_14200, A0A6I4T6X6)
  heme b + (2E,6E)-farnesyl diphosphate + H2O = Fe(II)-heme o + diphosphate [RHEA:28070]
